Malonyl-CoA biosynthesis in Moraxella caviae

Class: Lipid metabolism. Proteins placed by automatic annotation (unreviewed entries).

Sub-pathway: malonyl-CoA from acetyl-CoA
Step 1 of 1: biotin carboxylase (EC 6.3.4.14). Genes: B0181_09720 (A0A1S9ZW91), B0181_05390 (A0A1T0A440)
  N(6)-biotinyl-L-lysyl-[protein] + hydrogencarbonate + ATP = N(6)-carboxybiotinyl-L-lysyl-[protein] + ADP + phosphate + H(+) [RHEA:13501]
Step 1 of 1: acetyl-CoA carboxytransferase (EC 2.1.3.15). Genes: accD (B0181_10850, A0A1S9ZUW5), accA (B0181_06115, A0A1T0A2A8)
  N(6)-carboxybiotinyl-L-lysyl-[protein] + acetyl-CoA = N(6)-biotinyl-L-lysyl-[protein] + malonyl-CoA [RHEA:54728]
